Heme O biosynthesis in Stenotrophobium rhamnosiphilum

Class: Porphyrin-containing compound metabolism. Proteins placed by automatic annotation (unreviewed entries).

Sub-pathway: heme O from protoheme
Step 1 of 1: heme o synthase (EC 2.5.1.141). Genes: cyoE (CJD38_10450, A0A2T5MGK5)
  heme b + (2E,6E)-farnesyl diphosphate + H2O = Fe(II)-heme o + diphosphate [RHEA:28070]
